Clusters of the STRING functional association network
Organism: Dictyostelium purpureum

Mixed, incl. Metallopeptidase activity, and Choline transporter-like: F0Z622_DICPU, F0Z6F2_DICPU, F0Z6R5_DICPU, F0Z725_DICPU, F0Z7J0_DICPU, F0Z7L7_DICPU, F0Z7Q5_DICPU, F0Z7W7_DICPU, F0Z822_DICPU, bzpC, F0ZA31_DICPU, F0ZA65_DICPU, F0ZAQ6_DICPU, F0ZB39_DICPU, F0ZB98_DICPU, F0ZBK2_DICPU, F0ZCU5_DICPU, F0ZCX0_DICPU, bzpL, F0ZD87_DICPU, F0ZE42_DICPU, F0ZEM8_DICPU, F0ZEZ2_DICPU, F0ZGU0_DICPU, F0ZHQ2_DICPU, F0ZIE9_DICPU, F0ZJ98_DICPU, F0ZJH4_DICPU, F0ZJK0_DICPU, F0ZJK5_DICPU, F0ZK18_DICPU, F0ZL31_DICPU, F0ZLF0_DICPU, F0ZLI2_DICPU, F0ZLZ0_DICPU, F0ZNA3_DICPU, F0ZQ34_DICPU, F0ZQQ2_DICPU, F0ZTN6_DICPU, F0ZUE1_DICPU, F0ZW60_DICPU, F0ZWK6_DICPU, F0ZXE5_DICPU, F0ZXL0_DICPU, F0ZXR0_DICPU, F0ZY61_DICPU, F0ZYD0_DICPU, bzpF, bzpJ, F1A1D9_DICPU, F1A1T8_DICPU, F1A1Z2_DICPU, F1A200_DICPU, F1A214_DICPU, F1A2H7_DICPU, F1A3L5_DICPU, F1A6C9_DICPU
Mixed, incl. Metalloprotease, and Leishmanolysin: F0Z725_DICPU, F0Z7J0_DICPU, F0Z7W7_DICPU, F0Z822_DICPU, F0ZA31_DICPU, F0ZAQ6_DICPU, F0ZBK2_DICPU, F0ZCU5_DICPU, F0ZE42_DICPU, F0ZEM8_DICPU, F0ZEZ2_DICPU, F0ZGU0_DICPU, F0ZHQ2_DICPU, F0ZJ98_DICPU, F0ZJH4_DICPU, F0ZJK0_DICPU, F0ZK18_DICPU, F0ZLF0_DICPU, F0ZQ34_DICPU, F0ZQQ2_DICPU, F0ZTN6_DICPU, F0ZUE1_DICPU, F0ZW60_DICPU, F0ZXE5_DICPU, F0ZXR0_DICPU, F1A1D9_DICPU, F1A1T8_DICPU, F1A1Z2_DICPU, F1A200_DICPU, F1A3L5_DICPU
Mixed, incl. Aminopeptidase N-like , N-terminal domain, and Peptidase M3A/M3B: F0Z725_DICPU, F0Z7J0_DICPU, F0Z7W7_DICPU, F0ZAQ6_DICPU, F0ZBK2_DICPU, F0ZCU5_DICPU, F0ZE42_DICPU, F0ZEM8_DICPU, F0ZGU0_DICPU, F0ZHQ2_DICPU, F0ZJ98_DICPU, F0ZJH4_DICPU, F0ZK18_DICPU, F0ZTN6_DICPU, F1A1D9_DICPU, F1A1T8_DICPU, F1A1Z2_DICPU, F1A3L5_DICPU
Mixed, incl. Peptidase M3A/M3B, and Peptidase M16, middle/third domain: F0Z725_DICPU, F0Z7W7_DICPU, F0ZAQ6_DICPU, F0ZBK2_DICPU, F0ZCU5_DICPU, F0ZGU0_DICPU, F0ZHQ2_DICPU, F0ZJH4_DICPU, F0ZK18_DICPU, F1A1T8_DICPU, F1A3L5_DICPU
Mixed, incl. Peptidase M3A/M3B, and Aminopeptidase P, N-terminal: F0Z725_DICPU, F0Z7W7_DICPU, F0ZBK2_DICPU, F0ZGU0_DICPU, F0ZJH4_DICPU, F1A3L5_DICPU
Aminopeptidase N-like , N-terminal domain: F0ZEM8_DICPU, F0ZJ98_DICPU, F0ZTN6_DICPU, F1A1D9_DICPU, F1A1Z2_DICPU
Leishmanolysin, and Growth cone: F0Z822_DICPU, F0ZA31_DICPU, F0ZLF0_DICPU, F0ZQQ2_DICPU, F0ZUE1_DICPU, F0ZXE5_DICPU
Mixed, incl. ATF6 (ATF6-alpha) activates chaperones, and Choline transporter-like: F0Z622_DICPU, F0Z6R5_DICPU, F0Z7L7_DICPU, F0Z7Q5_DICPU, bzpC, F0ZA65_DICPU, F0ZB39_DICPU, F0ZB98_DICPU, F0ZCX0_DICPU, bzpL, F0ZIE9_DICPU, F0ZJK5_DICPU, F0ZLI2_DICPU, F0ZLZ0_DICPU, F0ZNA3_DICPU, F0ZWK6_DICPU, F0ZXL0_DICPU, F0ZY61_DICPU, F0ZYD0_DICPU, bzpF, bzpJ, F1A214_DICPU, F1A2H7_DICPU, F1A6C9_DICPU
Mixed, incl. Choline transporter-like, and Protein O-GlcNAc transferase activity: F0Z6R5_DICPU, F0Z7L7_DICPU, F0Z7Q5_DICPU, F0ZA65_DICPU, F0ZB98_DICPU, F0ZCX0_DICPU, F0ZIE9_DICPU, F0ZJK5_DICPU, F0ZLI2_DICPU, F0ZNA3_DICPU, F0ZWK6_DICPU, F0ZXL0_DICPU, F0ZY61_DICPU, F0ZYD0_DICPU
H4 histone acetyltransferase complex, and Set1C/COMPASS complex: F0Z7L7_DICPU, F0ZCX0_DICPU, F0ZLI2_DICPU, F0ZNA3_DICPU, F0ZY61_DICPU
Choline transporter-like, and Tetratricopeptide repeat: F0Z6R5_DICPU, F0ZA65_DICPU, F0ZB98_DICPU, F0ZIE9_DICPU, F0ZYD0_DICPU
ATF6 (ATF6-alpha) activates chaperones, and Peptidase M16, N-terminal: F0Z622_DICPU, bzpC, F0ZB39_DICPU, bzpL, F0ZLZ0_DICPU, bzpF, bzpJ, F1A214_DICPU, F1A2H7_DICPU, F1A6C9_DICPU
ATF6 (ATF6-alpha) activates chaperones: bzpC, bzpL, bzpF, F1A214_DICPU, F1A6C9_DICPU
Peptidase M16, N-terminal, and Tetratricopeptide repeat: F0Z622_DICPU, F0ZB39_DICPU, F0ZLZ0_DICPU, bzpJ, F1A2H7_DICPU
Mixed, incl. Peptidase S8, subtilisin-related, and Tetraspanin/Peripherin: F0Z6Y9_DICPU, F0Z7T1_DICPU, F0Z9V0_DICPU, F0ZAC1_DICPU, F0ZAR8_DICPU, F0ZBP6_DICPU, F0ZDV2_DICPU, F0ZEF9_DICPU, F0ZFV4_DICPU, F0ZI18_DICPU, F0ZI19_DICPU, F0ZIG2_DICPU, F0ZKH3_DICPU, F0ZKU9_DICPU, F0ZMG4_DICPU, F0ZR63_DICPU, F0ZRJ6_DICPU, F0ZRP9_DICPU, F0ZS64_DICPU, F0ZTR5_DICPU, F0ZTU0_DICPU, F0ZTV9_DICPU, F0ZVR5_DICPU, F0ZWS9_DICPU, F0ZWT0_DICPU, F0ZWY4_DICPU, F0ZX51_DICPU, F0ZXH5_DICPU, F0ZYD2_DICPU, F0ZYF1_DICPU, F0ZZI0_DICPU, F0ZZY3_DICPU, F1A1L7_DICPU, F1A2B0_DICPU, F1A2K0_DICPU, F1A586_DICPU
Mixed, incl. Peptidase S8, subtilisin-related, and Tetraspanin/Peripherin: F0Z6Y9_DICPU, F0Z7T1_DICPU, F0Z9V0_DICPU, F0ZAC1_DICPU, F0ZAR8_DICPU, F0ZBP6_DICPU, F0ZDV2_DICPU, F0ZEF9_DICPU, F0ZFV4_DICPU, F0ZI18_DICPU, F0ZI19_DICPU, F0ZKH3_DICPU, F0ZKU9_DICPU, F0ZMG4_DICPU, F0ZRP9_DICPU, F0ZS64_DICPU, F0ZTR5_DICPU, F0ZTV9_DICPU, F0ZVR5_DICPU, F0ZWT0_DICPU, F0ZWY4_DICPU, F0ZX51_DICPU, F0ZXH5_DICPU, F0ZYD2_DICPU, F0ZYF1_DICPU, F0ZZI0_DICPU, F0ZZY3_DICPU, F1A1L7_DICPU, F1A2K0_DICPU, F1A586_DICPU
Mixed, incl. ATF6 (ATF6-alpha) activates chaperones, and Tetraspanin/Peripherin: F0Z6Y9_DICPU, F0Z7T1_DICPU, F0Z9V0_DICPU, F0ZAC1_DICPU, F0ZAR8_DICPU, F0ZBP6_DICPU, F0ZDV2_DICPU, F0ZEF9_DICPU, F0ZFV4_DICPU, F0ZI18_DICPU, F0ZKH3_DICPU, F0ZKU9_DICPU, F0ZMG4_DICPU, F0ZRP9_DICPU, F0ZS64_DICPU, F0ZTV9_DICPU, F0ZVR5_DICPU, F0ZX51_DICPU, F0ZYF1_DICPU, F1A1L7_DICPU, F1A2K0_DICPU
Mixed, incl. ATF6 (ATF6-alpha) activates chaperones, and Tetraspanin/Peripherin: F0Z6Y9_DICPU, F0Z7T1_DICPU, F0Z9V0_DICPU, F0ZAR8_DICPU, F0ZBP6_DICPU, F0ZEF9_DICPU, F0ZFV4_DICPU, F0ZI18_DICPU, F0ZKH3_DICPU, F0ZKU9_DICPU, F0ZMG4_DICPU, F0ZRP9_DICPU, F0ZS64_DICPU, F0ZTV9_DICPU, F0ZVR5_DICPU, F0ZX51_DICPU
Tetraspanin/Peripherin, and ATF6 (ATF6-alpha) activates chaperones: F0ZAR8_DICPU, F0ZBP6_DICPU, F0ZFV4_DICPU, F0ZI18_DICPU, F0ZKH3_DICPU, F0ZKU9_DICPU, F0ZMG4_DICPU, F0ZRP9_DICPU, F0ZTV9_DICPU, F0ZVR5_DICPU, F0ZX51_DICPU
ATF6 (ATF6-alpha) activates chaperones, and Tetraspanin/Peripherin: F0ZAR8_DICPU, F0ZI18_DICPU, F0ZKH3_DICPU, F0ZKU9_DICPU, F0ZRP9_DICPU, F0ZTV9_DICPU
Mixed, incl. KEN domain, and Serine-threonine/tyrosine-protein kinase, catalytic domain: F0Z6E1_DICPU, F0Z6F7_DICPU, F0Z6K3_DICPU, F0Z7C5_DICPU, F0Z842_DICPU, F0Z856_DICPU, F0Z9L9_DICPU, F0Z9Z7_DICPU, F0ZA12_DICPU, F0ZAA8_DICPU, F0ZBP1_DICPU, F0ZC01_DICPU, F0ZCB1_DICPU, F0ZG42_DICPU, F0ZGH8_DICPU, F0ZI32_DICPU, F0ZIQ6_DICPU, F0ZJH2_DICPU, F0ZKD5_DICPU, F0ZL71_DICPU, F0ZLQ9_DICPU, F0ZLZ3_DICPU, F0ZMF4_DICPU, SgcA, F0ZNJ5_DICPU, F0ZPC3_DICPU, F0ZPW0_DICPU, F0ZQM4_DICPU, F0ZQR4_DICPU, F0ZR00_DICPU, roco4, F0ZSB4_DICPU, F0ZSG4_DICPU, F0ZTA6_DICPU, F0ZUG6_DICPU, F0ZUY6_DICPU, F0ZVK9_DICPU, F0ZVR3_DICPU, F0ZVT9_DICPU, F0ZWL8_DICPU, F0ZZA6_DICPU, F0ZZJ4_DICPU, F1A327_DICPU, F1A4F7_DICPU
Mixed, incl. Serine-threonine/tyrosine-protein kinase, catalytic domain, and PB1 domain: F0Z6K3_DICPU, F0Z7C5_DICPU, F0Z856_DICPU, F0Z9L9_DICPU, F0Z9Z7_DICPU, F0ZA12_DICPU, F0ZAA8_DICPU, F0ZBP1_DICPU, F0ZCB1_DICPU, F0ZG42_DICPU, F0ZI32_DICPU, F0ZJH2_DICPU, F0ZKD5_DICPU, F0ZL71_DICPU, F0ZLQ9_DICPU, F0ZMF4_DICPU, F0ZNJ5_DICPU, F0ZPC3_DICPU, F0ZPW0_DICPU, roco4, F0ZSB4_DICPU, F0ZUG6_DICPU, F0ZVK9_DICPU, F0ZVT9_DICPU
Mixed, incl. Intracellular receptor signaling pathway, and Peptidase S8, subtilisin, Ser-active site: F0ZI19_DICPU, F0ZWT0_DICPU, F0ZWY4_DICPU, F0ZYD2_DICPU, F0ZZI0_DICPU
Mixed, incl. Notch signaling pathway, and Nuclease inhibitor activity: F0Z6B7_DICPU, F0Z9K0_DICPU, F0ZBA6_DICPU, F0ZCW5_DICPU, F0ZIF5_DICPU, F0ZIF6_DICPU, F0ZJS7_DICPU, F0ZJX1_DICPU, F0ZVS4_DICPU, F0ZW59_DICPU, F0ZXM8_DICPU, F0ZXR1_DICPU, F0ZXX1_DICPU, F0ZXX3_DICPU, F1A073_DICPU, F1A215_DICPU, F1A6B3_DICPU
Gamma-secretase complex: F0ZBA6_DICPU, F0ZJS7_DICPU, F0ZW59_DICPU, F0ZXR1_DICPU, F1A6B3_DICPU
PPPDE peptidase domain, and Nuclease inhibitor activity: F0Z9K0_DICPU, F0ZCW5_DICPU, F0ZIF5_DICPU, F0ZIF6_DICPU, F0ZXX1_DICPU, F1A215_DICPU
Mixed, incl. Calcium-dependent phospholipid binding, and Sterol binding: F0Z661_DICPU, F0Z6A7_DICPU, F0Z6Q4_DICPU, F0Z7J1_DICPU, F0Z968_DICPU, F0Z9L7_DICPU, F0Z9R8_DICPU, F0ZC12_DICPU, F0ZC18_DICPU, F0ZCL3_DICPU, F0ZCT5_DICPU, F0ZCX9_DICPU, F0ZD65_DICPU, F0ZD66_DICPU, F0ZDQ7_DICPU, F0ZIG9_DICPU, F0ZJA7_DICPU, F0ZJA9_DICPU, F0ZJD6_DICPU, F0ZKE5_DICPU, F0ZKI4_DICPU, F0ZKR1_DICPU, F0ZM32_DICPU, F0ZM98_DICPU, F0ZNM3_DICPU, F0ZNT4_DICPU, F0ZP74_DICPU, F0ZQ86_DICPU, F0ZQW0_DICPU, F0ZQZ5_DICPU, F0ZRX0_DICPU, F0ZRX1_DICPU, F0ZSA3_DICPU, F0ZSL7_DICPU, F0ZSS4_DICPU, F0ZSX5_DICPU, F0ZSY9_DICPU, F0ZSZ0_DICPU, F0ZTY2_DICPU, F0ZUN5_DICPU, F0ZUS4_DICPU, F0ZUT8_DICPU, F0ZV60_DICPU, F0ZYX9_DICPU, F1A064_DICPU, F1A0Y7_DICPU, F1A0Z2_DICPU, F1A1H6_DICPU, F1A1L9_DICPU, F1A225_DICPU, F1A2X7_DICPU, F1A4A9_DICPU, F1A4P1_DICPU
Mixed, incl. Calcium-dependent phospholipid binding, and Sterol binding: F0Z6A7_DICPU, F0Z6Q4_DICPU, F0Z7J1_DICPU, F0Z968_DICPU, F0Z9L7_DICPU, F0Z9R8_DICPU, F0ZC12_DICPU, F0ZC18_DICPU, F0ZCT5_DICPU, F0ZCX9_DICPU, F0ZD65_DICPU, F0ZD66_DICPU, F0ZDQ7_DICPU, F0ZIG9_DICPU, F0ZJA7_DICPU, F0ZJA9_DICPU, F0ZJD6_DICPU, F0ZKR1_DICPU, F0ZM32_DICPU, F0ZM98_DICPU, F0ZNM3_DICPU, F0ZP74_DICPU, F0ZQ86_DICPU, F0ZQW0_DICPU, F0ZQZ5_DICPU, F0ZRX0_DICPU, F0ZRX1_DICPU, F0ZSA3_DICPU, F0ZSL7_DICPU, F0ZSS4_DICPU, F0ZSX5_DICPU, F0ZSY9_DICPU, F0ZSZ0_DICPU, F0ZTY2_DICPU, F0ZUS4_DICPU, F0ZUT8_DICPU, F0ZV60_DICPU, F0ZYX9_DICPU, F1A064_DICPU, F1A0Y7_DICPU, F1A0Z2_DICPU, F1A1H6_DICPU, F1A1L9_DICPU, F1A225_DICPU, F1A2X7_DICPU, F1A4A9_DICPU, F1A4P1_DICPU
Mixed, incl. Calcium-dependent phospholipid binding, and Sterol binding: F0Z6Q4_DICPU, F0Z7J1_DICPU, F0Z9L7_DICPU, F0Z9R8_DICPU, F0ZC12_DICPU, F0ZC18_DICPU, F0ZCX9_DICPU, F0ZD65_DICPU, F0ZD66_DICPU, F0ZDQ7_DICPU, F0ZIG9_DICPU, F0ZJA7_DICPU, F0ZJA9_DICPU, F0ZJD6_DICPU, F0ZKR1_DICPU, F0ZM32_DICPU, F0ZM98_DICPU, F0ZNM3_DICPU, F0ZP74_DICPU, F0ZQ86_DICPU, F0ZQW0_DICPU, F0ZQZ5_DICPU, F0ZRX0_DICPU, F0ZRX1_DICPU, F0ZSA3_DICPU, F0ZSL7_DICPU, F0ZSS4_DICPU, F0ZSX5_DICPU, F0ZSY9_DICPU, F0ZSZ0_DICPU, F0ZTY2_DICPU, F0ZUS4_DICPU, F0ZV60_DICPU, F0ZYX9_DICPU, F1A064_DICPU, F1A0Y7_DICPU, F1A0Z2_DICPU, F1A1H6_DICPU, F1A1L9_DICPU, F1A225_DICPU, F1A4A9_DICPU, F1A4P1_DICPU
Mixed, incl. Sterol binding, and Calcium-dependent phospholipid binding: F0Z6Q4_DICPU, F0Z7J1_DICPU, F0Z9L7_DICPU, F0Z9R8_DICPU, F0ZC12_DICPU, F0ZC18_DICPU, F0ZCX9_DICPU, F0ZD65_DICPU, F0ZD66_DICPU, F0ZDQ7_DICPU, F0ZIG9_DICPU, F0ZJA7_DICPU, F0ZJA9_DICPU, F0ZJD6_DICPU, F0ZKR1_DICPU, F0ZM98_DICPU, F0ZNM3_DICPU, F0ZP74_DICPU, F0ZQ86_DICPU, F0ZQW0_DICPU, F0ZRX0_DICPU, F0ZRX1_DICPU, F0ZSA3_DICPU, F0ZSL7_DICPU, F0ZSS4_DICPU, F0ZSX5_DICPU, F0ZSY9_DICPU, F0ZSZ0_DICPU, F0ZV60_DICPU, F0ZYX9_DICPU, F1A064_DICPU, F1A0Y7_DICPU, F1A0Z2_DICPU, F1A1H6_DICPU, F1A1L9_DICPU, F1A4A9_DICPU, F1A4P1_DICPU
Mixed, incl. Sterol binding, and ECM proteoglycans: F0Z6Q4_DICPU, F0Z7J1_DICPU, F0Z9L7_DICPU, F0Z9R8_DICPU, F0ZC12_DICPU, F0ZCX9_DICPU, F0ZD65_DICPU, F0ZD66_DICPU, F0ZDQ7_DICPU, F0ZIG9_DICPU, F0ZJA7_DICPU, F0ZJA9_DICPU, F0ZKR1_DICPU, F0ZM98_DICPU, F0ZNM3_DICPU, F0ZP74_DICPU, F0ZQ86_DICPU, F0ZRX0_DICPU, F0ZRX1_DICPU, F0ZSA3_DICPU, F0ZSL7_DICPU, F0ZSS4_DICPU, F0ZSX5_DICPU, F0ZSY9_DICPU, F0ZSZ0_DICPU, F0ZV60_DICPU, F0ZYX9_DICPU, F1A064_DICPU, F1A0Z2_DICPU, F1A1H6_DICPU, F1A1L9_DICPU, F1A4P1_DICPU
Mostly uncharacterized, incl. ECM proteoglycans, and Sedolisin domain: F0Z6Q4_DICPU, F0Z9R8_DICPU, F0ZC12_DICPU, F0ZCX9_DICPU, F0ZD66_DICPU, F0ZDQ7_DICPU, F0ZIG9_DICPU, F0ZJA7_DICPU, F0ZKR1_DICPU, F0ZNM3_DICPU, F0ZP74_DICPU, F0ZQ86_DICPU, F0ZRX0_DICPU, F0ZRX1_DICPU, F0ZSA3_DICPU, F0ZSL7_DICPU, F0ZSS4_DICPU, F0ZSX5_DICPU, F0ZV60_DICPU, F0ZYX9_DICPU, F1A064_DICPU, F1A0Z2_DICPU, F1A4P1_DICPU
Mixed, incl. ECM proteoglycans, and Sedolisin domain: F0Z6Q4_DICPU, F0Z9R8_DICPU, F0ZC12_DICPU, F0ZCX9_DICPU, F0ZDQ7_DICPU, F0ZKR1_DICPU, F0ZNM3_DICPU, F0ZP74_DICPU, F0ZQ86_DICPU, F0ZRX0_DICPU, F0ZRX1_DICPU, F0ZSA3_DICPU, F0ZSS4_DICPU, F0ZSX5_DICPU, F0ZV60_DICPU, F1A064_DICPU, F1A0Z2_DICPU, F1A4P1_DICPU
Mixed, incl. Sedolisin domain, and Defense response to Gram-negative bacterium: F0Z6Q4_DICPU, F0Z9R8_DICPU, F0ZC12_DICPU, F0ZCX9_DICPU, F0ZDQ7_DICPU, F0ZNM3_DICPU, F0ZP74_DICPU, F0ZQ86_DICPU, F0ZSA3_DICPU, F0ZSS4_DICPU, F0ZSX5_DICPU, F0ZV60_DICPU, F1A0Z2_DICPU
Mixed, incl. Sedolisin domain, and Glycoside hydrolase family 16: F0Z6Q4_DICPU, F0Z9R8_DICPU, F0ZCX9_DICPU, F0ZNM3_DICPU, F0ZSA3_DICPU, F0ZSS4_DICPU, F1A0Z2_DICPU
Vacuolar lumen, and NPC1-like: F0Z9L7_DICPU, F0ZM98_DICPU, F0ZSY9_DICPU, F0ZSZ0_DICPU, F1A1H6_DICPU
Mixed, incl. ELMO domain, and Post-chaperonin tubulin folding pathway: F0Z6C4_DICPU, F0Z7L1_DICPU, F0Z8T6_DICPU, F0Z9W4_DICPU, roco10, F0ZCP9_DICPU, F0ZDM6_DICPU, F0ZEL0_DICPU, F0ZEU2_DICPU, F0ZFB9_DICPU, F0ZFR0_DICPU, F0ZFV8_DICPU, F0ZGP9_DICPU, F0ZIT9_DICPU, F0ZJU6_DICPU, F0ZKG0_DICPU, F0ZLP5_DICPU, F0ZN78_DICPU, F0ZNA8_DICPU, F0ZRD9_DICPU, F0ZRN8_DICPU, F0ZTE0_DICPU, F0ZUW7_DICPU, F0ZW00_DICPU, F0ZX68_DICPU, F0ZXA3_DICPU, F0ZXF9_DICPU, F0ZZ73_DICPU, F0ZZT4_DICPU, F1A173_DICPU, F1A1D8_DICPU, F1A412_DICPU, arl2
Mixed, incl. ELMO domain, and Post-chaperonin tubulin folding pathway: F0Z6C4_DICPU, roco10, F0ZCP9_DICPU, F0ZDM6_DICPU, F0ZEU2_DICPU, F0ZFR0_DICPU, F0ZFV8_DICPU, F0ZGP9_DICPU, F0ZIT9_DICPU, F0ZJU6_DICPU, F0ZLP5_DICPU, F0ZNA8_DICPU, F0ZRD9_DICPU, F0ZRN8_DICPU, F0ZTE0_DICPU, F0ZUW7_DICPU, F0ZW00_DICPU, F0ZX68_DICPU, F0ZXF9_DICPU, F0ZZ73_DICPU, F0ZZT4_DICPU, F1A173_DICPU, F1A1D8_DICPU, arl2
Mixed, incl. ELMO domain, and Post-chaperonin tubulin folding pathway: F0Z6C4_DICPU, roco10, F0ZCP9_DICPU, F0ZFR0_DICPU, F0ZGP9_DICPU, F0ZJU6_DICPU, F0ZNA8_DICPU, F0ZRD9_DICPU, F0ZRN8_DICPU, F0ZTE0_DICPU, F0ZUW7_DICPU, F0ZW00_DICPU, F0ZX68_DICPU, F0ZZ73_DICPU, F0ZZT4_DICPU, F1A173_DICPU, arl2
Post-chaperonin tubulin folding pathway, and CAP Gly-rich domain: F0ZFR0_DICPU, F0ZRD9_DICPU, F0ZRN8_DICPU, F0ZTE0_DICPU, F0ZW00_DICPU, F0ZZ73_DICPU
